# Protein translocation > mitochondrion > inner mitochondrion membrane TIM22 insertion system > component Tim10

Organism: Anthoceros agrestis
Source: MapMan bin assignment (PLAZA 5.0)

Genes assigned to this bin (1):
- AagrBONN_evm.TU.Sc2ySwM_117.3522

Identifier: 23.2.4.4
Parent bin: Protein translocation > mitochondrion > inner mitochondrion membrane TIM22 insertion system
